Pathway: Selenocompound metabolism - Chryseobacterium glaciei
KEGG pathway chh00450
Organism: Chryseobacterium glaciei (Prokaryotes > Bacteria > Bacteroidota > Chryseobacterium)
Derived from the reference map by orthology, which does not show that the pathway is active here.
Class: Metabolism > Metabolism of other amino acids

[Reactions]
* L-Selenocysteine => L-Alanine + Hydrogen selenide. L-Selenocysteine + Reduced acceptor <=> Hydrogen selenide + L-Alanine + Acceptor (R03599, EC 4.4.1.16). Catalysed by cysteine desulfurase / selenocysteine lyase: A0O34_08475, A0O34_19065.
* Selenate => Adenylyl selenate. ATP + Selenate <=> Diphosphate + Adenylyl selenate (R04929, EC 2.7.7.4). Catalysed by sulfate adenylyltransferase subunit 1: A0O34_01885; sulfate adenylyltransferase subunit 2: A0O34_01890.
* Se-Methyl-L-selenocysteine => Methaneselenol. Se-Methyl-L-selenocysteine + H2O <=> Pyruvate + Ammonia + Methaneselenol (R09366, EC 4.4.1.1). Catalysed by cystathionine gamma-lyase: A0O34_14565.
* Selenohomocysteine => L-Selenomethionine. Selenohomocysteine + 5-Methyltetrahydropteroyltri-L-glutamate <=> L-Selenomethionine + Tetrahydropteroyltri-L-glutamate (R09365, EC 2.1.1.13, 2.1.1.14). Catalysed by 5-methyltetrahydrofolate--homocysteine methyltransferase: A0O34_06435, A0O34_06440; 5-methyltetrahydropteroyltriglutamate--homocysteine methyltransferase: A0O34_18260.
* L-Selenomethionine => Methaneselenol. L-Selenomethionine + H2O <=> Methaneselenol + Ammonia + 2-Oxobutanoate (R04770, EC 4.4.1.1, 4.4.1.11). Catalysed by cystathionine gamma-lyase: A0O34_14565; methionine-gamma-lyase: A0O34_02310.
* L-Selenomethionine => Selenomethionyl-tRNA(Met). ATP + L-Selenomethionine + tRNA(Met) <=> AMP + Diphosphate + Selenomethionyl-tRNA(Met) (R04773, EC 6.1.1.10). Catalysed by methionyl-tRNA synthetase: A0O34_01350.
* Selenite => Hydrogen selenide. Hydrogen selenide + 3 NADP+ + 3 H2O <=> Selenite + 3 NADPH + 5 H+ (R03596, EC 1.8.1.9). Catalysed by thioredoxin reductase (NADPH): A0O34_00735, A0O34_03975.
* Methylselenic acid => Methaneselenol. 2 NADPH + 2 H+ + Methylselenic acid <=> 2 NADP+ + 2 H2O + Methaneselenol (R09372, EC 1.8.1.9). Catalysed by thioredoxin reductase (NADPH): A0O34_00735, A0O34_03975.
